# Citrate cycle (TCA cycle) - Mageeibacillus indolicus
KEGG pathway clo00020
Organism: Mageeibacillus indolicus (Prokaryotes > Bacteria > Clostridia > Mageeibacillus)
Derived from the reference map by orthology, which does not show that the pathway is active here.
Class: Metabolism > Carbohydrate metabolism

[Reactions]
Fumarate <=> (S)-Malate. (S)-Malate <=> Fumarate + H2O (R01082, EC 4.2.1.2). Catalysed by fumarate hydratase, class II: fumC (HMPREF0868_0385).
Pyruvate <=> Acetyl-CoA. 2 Reduced ferredoxin + Acetyl-CoA + CO2 + 2 H+ <=> 2 Oxidized ferredoxin + Pyruvate + CoA (R01196, EC 1.2.7.1). Catalysed by pyruvate-ferredoxin/flavodoxin oxidoreductase: nifJ (HMPREF0868_0613).

[Modules complete in this genome]
Pyruvate oxidation, pyruvate => acetyl-CoA (M00307)
